# Pyrimidine metabolism - Mycoplasmoides fastidiosum
KEGG pathway mfd00240
Organism: Mycoplasmoides fastidiosum (Prokaryotes > Bacteria > Mycoplasmatota > Mycoplasmoides)
Genes are placed on KEGG's reference pathway by orthology. The organism may not use every step.
Class: Metabolism > Nucleotide metabolism

## Reactions
UDP => dUDP. dUDP + Thioredoxin disulfide + H2O <=> Thioredoxin + UDP (R02018, EC 1.17.4.1). Catalysed by ribonucleoside-diphosphate reductase alpha chain: nrdE (NPA10_00290); ribonucleoside-diphosphate reductase beta chain: nrdF (NPA10_00300).
dUMP => dTMP. dUMP + 5,10-Methylenetetrahydrofolate <=> Dihydrofolate + dTMP (R02101, EC 2.1.1.45). Catalysed by thymidylate synthase: thyA (NPA10_02625).
UTP => CTP. ATP + UTP + Ammonia <=> ADP + Orthophosphate + CTP (R00571, EC 6.3.4.2). Catalysed by CTP synthase: NPA10_01475.
UTP => CTP. ATP + UTP + L-Glutamine + H2O <=> ADP + Orthophosphate + CTP + L-Glutamate (R00573, EC 6.3.4.2). Catalysed by CTP synthase: NPA10_01475.
Uracil => UMP. UMP + Diphosphate <=> Uracil + 5-Phospho-alpha-D-ribose 1-diphosphate (R00966, EC 2.4.2.9). Catalysed by uracil phosphoribosyltransferase: upp (NPA10_00435).
Deoxyuridine => dUMP. ATP + Deoxyuridine <=> ADP + dUMP (R02099, EC 2.7.1.21). Catalysed by thymidine kinase: NPA10_00590.
Deoxyuridine <=> Uracil. Deoxyuridine + Orthophosphate <=> Uracil + 2-Deoxy-D-ribose 1-phosphate (R02484, EC 2.4.2.4). Catalysed by thymidine phosphorylase: NPA10_00155.
Thymidine => dTMP. ATP + Thymidine <=> ADP + dTMP (R01567, EC 2.7.1.21). Catalysed by thymidine kinase: NPA10_00590.
Thymidine <=> Thymine + 2-Deoxy-D-ribose 1-phosphate. Thymidine + Orthophosphate <=> Thymine + 2-Deoxy-D-ribose 1-phosphate (R01570, EC 2.4.2.4). Catalysed by thymidine phosphorylase: NPA10_00155.
CDP => dCDP. dCDP + Thioredoxin disulfide + H2O <=> Thioredoxin + CDP (R02024, EC 1.17.4.1). Catalysed by ribonucleoside-diphosphate reductase alpha chain: nrdE; ribonucleoside-diphosphate reductase beta chain: nrdF.
2',3'-Cyclic UMP => 3'-UMP. 2',3'-Cyclic UMP + H2O <=> 3'-UMP (R03538, EC 3.1.4.16). Catalysed by 2',3'-cyclic-nucleotide 2'-phosphodiesterase: NPA10_02735.
2',3'-Cyclic CMP => 3'-CMP. 2',3'-Cyclic CMP + H2O <=> 3'-CMP (R03929, EC 3.1.4.16). Catalysed by 2',3'-cyclic-nucleotide 2'-phosphodiesterase: NPA10_02735.
